Glycine, serine, alanine, and threonine metabolism in Roseovarius nubinhibens ISM
Subsystem of EMBL GEMs Roseovarius nubinhibens ISM, a genome-scale metabolic model of Roseovarius nubinhibens ISM. It holds 4 reactions and 4 genes.
The model file names no subsystems; reactions are grouped by the subsystem or pathway that their identifiers have in BiGG, VMH, KEGG or MetaCyc, so a group may be only a fragment of its pathway.

reaction | equation | compartment | EC | gene rule | PMID
GLYATi: Glycine C acetyltransferase  irreversible | L-2-Amino-3-oxobutanoate + Coenzyme A -> Acetyl-CoA + Glycine | cytosol | 2.3.1.37 | WP_009813586.1 | -
HSDx | L-Homoserine + Nicotinamide adenine dinucleotide <-> L-Aspartate 4-semialdehyde + H+ + Nicotinamide adenine dinucleotide - reduced | cytosol | 1.1.1.3 | WP_009814593.1 | -
THRA2i: L-allo-Threonine Aldolase | L-Allo-threonine -> Acetaldehyde + Glycine | cytosol | 4.1.2.5 | WP_009813919.1 or WP_009814366.1 | -
THRAi: Threonine aldolase | L-Threonine -> Acetaldehyde + Glycine | cytosol | 4.1.2.5 | WP_009813919.1 or WP_009814366.1 | -

Genes: WP_009813586.1, WP_009814593.1, WP_009813919.1, WP_009814366.1